Carbohydrate-active enzymes of one genome, by CAZy family (locus or protein name [GenBank protein]).
Glycoside Hydrolases (GH) in 85 proteins; GlycosylTransferases (GT) in 44 proteins; Polysaccharide Lyases (PL) in 1 proteins; Carbohydrate Esterases (CE) in 4 proteins; Carbohydrate-Binding Modules (CBM) in 16 proteins

GH2
  ISN32_03380 [QSQ38533.1]
  ISN32_03395 [QSQ38535.1]
  ISN32_01450 [QSQ39705.1]
  ISN32_11635 [QSQ39864.1]
GH3
  ISN32_00220 [QSQ38017.1]
  ISN32_11810 (NagZ) [QSQ36576.1]
  ISN32_12975 [QSQ36764.1]
  ISN32_03390 [QSQ38534.1]
  ISN32_06040 [QSQ39008.1]
  ISN32_06630 [QSQ39104.1]
  ISN32_18280 [QSQ39979.1]
GH4
  ISN32_00095 [QSQ37992.1]
GH5
  ISN32_17360 [QSQ37516.1]
  ISN32_17370 [QSQ37518.1]
  ISN32_17365 [QSQ37517.1]
GH5+CBM2
  ISN32_16075 [QSQ37301.1]
GH6
  ISN32_03275 [QSQ38519.1]
GH9
  ISN32_10480 [QSQ36342.1]
GH10
  ISN32_18320 [QSQ37680.1]
  ISN32_18310 [QSQ37678.1]
GH13
  ISN32_00705 (TreS) [QSQ38105.1]
  ISN32_00995 (TreY) [QSQ38148.1]
  ISN32_01775 [QSQ38269.1]
GH15
  ISN32_18845 [QSQ37764.1]
  ISN32_02975 [QSQ38469.1]
GH18
  ISN32_03405 [QSQ38536.1]
GH19
  ISN32_05600 [QSQ38933.1]
  ISN32_09025 [QSQ39509.1]
GH20
  ISN32_03400 [QSQ39739.1]
GH23
  ISN32_05280 [QSQ38876.1]
  ISN32_16090 [QSQ37304.1]
  ISN32_01500 [QSQ38230.1]
GH23+CBM50
  ISN32_13570 [QSQ36858.1]
  ISN32_10935 [QSQ36421.1]
GH28
  ISN32_01260 [QSQ38194.1]
  ISN32_10370 [QSQ36323.1]
GH29
  ISN32_03410 [QSQ38537.1]
  ISN32_11910 [QSQ39870.1]
GH30
  ISN32_11640 [QSQ36546.1]
GH31
  ISN32_06500 [QSQ39086.1]
  ISN32_08355 [QSQ39405.1]
GH33
  ISN32_03330 [QSQ38524.1]
GH35
  ISN32_03360 [QSQ38529.1]
  ISN32_10570 [QSQ36357.1]
GH37
  ISN32_16085 (TreA) [QSQ37303.1]
GH42
  ISN32_16145 [QSQ37311.1]
GH43
  ISN32_10545 [QSQ36353.1]
  ISN32_18340 [QSQ37683.1]
GH43+CBM91
  ISN32_18275 [QSQ37674.1]
  ISN32_17790 [QSQ37584.1]
GH51
  ISN32_12005 [QSQ39872.1]
GH67
  ISN32_18260 [QSQ39978.1]
GH73
  ISN32_07495 (FlgJ) [QSQ39257.1]
GH77
  ISN32_01000 (MalQ) [QSQ38149.1]
GH89
  ISN32_01455 [QSQ38224.1]
GH92
  ISN32_00695 (fragment) [QSQ38103.1]
  ISN32_03365 [QSQ38530.1]
GH94
  ISN32_18500 [QSQ37704.1]
GH97
  ISN32_12030 [QSQ36614.1]
GH98+CBM35
  ISN32_14595 [QSQ37031.1]
GH103
  ISN32_01265 (MltB) [QSQ38195.1]
  ISN32_06730 [QSQ39121.1]
  ISN32_17430 [QSQ39964.1]
GH108
  ISN32_10125 [QSQ36281.1]
GH113
  ISN32_15015 [QSQ39924.1]
GH121
  ISN32_10550 [QSQ39850.1]
GH125
  ISN32_03370 [QSQ38531.1]
GH127
  ISN32_04275 [QSQ38696.1]
GH144
  ISN32_09360 [QSQ39554.1]
GH146
  ISN32_10530 [QSQ36351.1]
  ISN32_12035 [QSQ36615.1]
GH186
  ISN32_18155 [QSQ37651.1]
GH189+GH94
  ISN32_12955 [QSQ39900.1]
GHnc
  ISN32_00285 [QSQ38029.1]
  ISN32_12085 [QSQ36623.1]
  ISN32_13290 (MltG) [QSQ36811.1]
  ISN32_01270 [QSQ38196.1]
GHnc+GH13
  ISN32_00700 [QSQ38104.1]
GT1
  ISN32_20035 [QSQ40014.1]
GT2
  ISN32_12925 [QSQ36756.1]
  ISN32_15925 [QSQ37274.1]
  ISN32_15035 [QSQ37109.1]
  ISN32_01035 (MdoH) [QSQ38152.1]
  ISN32_15990 [QSQ37286.1]
  ISN32_18800 [QSQ37755.1]
  ISN32_03605 [QSQ38572.1]
  ISN32_18595 [QSQ37723.1]
  ISN32_00620 [QSQ38089.1]
  ISN32_15400 [QSQ37174.1]
  ISN32_15025 [QSQ39923.1]
  ISN32_07790 [QSQ39312.1]
GT2+GT2
  ISN32_15395 [QSQ37173.1]
  ISN32_07375 [QSQ39233.1]
GT2+GTnc
  ISN32_12760 [QSQ36724.1]
GT4
  ISN32_13700 [QSQ36875.1]
  ISN32_05805 [QSQ38967.1]
  ISN32_01905 [QSQ38292.1]
  ISN32_07825 [QSQ39319.1]
  ISN32_07830 [QSQ39320.1]
GT5
  ISN32_01015 (GlgA) [QSQ38150.1]
GT9
  ISN32_13525 [QSQ36851.1]
GT19
  ISN32_04715 (LpxB) [QSQ38773.1]
GT20
  ISN32_18485 [QSQ37701.1]
  ISN32_02970 (OtsA) [QSQ38468.1]
GT26
  ISN32_05830 [QSQ38971.1]
GT28
  ISN32_14750 (MurG) [QSQ37059.1]
GT30
  ISN32_01920 (WaaA) [QSQ38295.1]
GT41
  ISN32_14205 [QSQ36961.1]
GT51
  ISN32_12755 (MrcB) [QSQ36723.1]
  ISN32_13120 (PbpC) [QSQ36786.1]
  ISN32_02280 [QSQ38357.1]
  ISN32_03600 (MtgA) [QSQ38571.1]
GT70
  ISN32_05820 (fragment) [QSQ39770.1]
GT94
  ISN32_05810 [QSQ38968.1]
GT119
  ISN32_14755 (FtsW) [QSQ37060.1]
  ISN32_01250 (RodA) [QSQ38192.1]
GT121
  ISN32_00615 [QSQ38088.1]
  ISN32_01910 [QSQ38293.1]
GT138
  ISN32_04465 [QSQ38728.1]
GTnc
  ISN32_00610 [QSQ38087.1]
  ISN32_15060 [QSQ37114.1]
PL4
  ISN32_01630 [QSQ38250.1]
CE8
  ISN32_10365 [QSQ39846.1]
CE9
  ISN32_01485 (NagA) [QSQ38228.1]
CE11
  ISN32_14720 [QSQ37053.1]
CE20
  ISN32_18265 [QSQ37672.1]
CBM13+CBM13
  ISN32_12625 [QSQ39896.1]
CBM48+GH13
  ISN32_00710 (GlgB) [QSQ38106.1]
  ISN32_00985 (GlgX) [QSQ38146.1]
  ISN32_01005 (TreZ) [QSQ39693.1]
  ISN32_06940 (GlgX) [QSQ39157.1]
  ISN32_01010 [QSQ39694.1]
CBM50
  ISN32_00585 [QSQ38082.1]
  ISN32_00365 [QSQ38043.1]
  ISN32_09610 [QSQ39597.1]
CBM63
  ISN32_01430 [QSQ38222.1]

Together, these records describe Xanthomonas translucens pv. translucens Km9.